Organism: Phyllostachys edulis
Source: MapMan bin assignment (PLAZA 5.0)

Genes assigned to this bin (2):
- PH02Gene48472
- PH02Gene31345

MapMan bin: Protein biosynthesis > organelle machinery > mitochondrial ribosome > small ribosomal subunit proteome > component mtRPS5
Identifier: 17.7.1.2.4
Parent bin: Protein biosynthesis > organelle machinery > mitochondrial ribosome > small ribosomal subunit proteome
